EMBL GEMs Porphyromonas catoniae ATCC 51270: Murein Recycling
Organism: Porphyromonas catoniae ATCC 51270
13 reactions and 10 genes.
The model file names no subsystems; reactions are grouped by the subsystem or pathway that their identifiers have in BiGG, VMH, KEGG or MetaCyc, so a group may be only a fragment of its pathway.

1. D-alanine-D-alanine dipeptidase, EC 3.4.13.22
   D-Alanyl-D-alanine + H2O → 2 D-Alanine  (cytosol)
   Genes: WP_044169643.1

2. L-alanyl-gamma-L-glutamate peptidase, EC 3.4.13.18
   L-alanine-L-glutamate + H2O → L-Alanine + L-Glutamate  (cytosol)
   Genes: WP_044169618.1

3. Murein D,D-endopeptidase (murein5px4p) (periplasm)
   H2O + Two disacharide linked murein units, pentapeptide crosslinked tetrapeptide (A2pm->D-ala) (middle of chain) → Two linked disacharide pentapeptide and tetrapeptide murein units (uncrosslinked, middle of chain)  (periplasm)
   Genes: WP_044169007.1

4. Murein D,D-endopeptidase (murein4px4px4p) (periplasm)
   H2O + Three disacharide linked murein units (tetrapeptide crosslinked tetrapeptide (A2pm->D-ala) & tetrapeptide corsslinked tetrapeptide (A2pm->D-ala)) (middle of chain) → Three disacharide linked murein units (tetrapeptide crosslinked tetrapeptide (A2pm->D-ala), one uncrosslinked tetrapaptide) (middle of chain)  (periplasm)
   Genes: WP_044169007.1

5. Murein lytic transglycosylase (murein4px4p4p) (periplasm)
   Three disacharide linked murein units (tetrapeptide crosslinked tetrapeptide (A2pm->D-ala), one uncrosslinked tetrapaptide) (middle of chain) → N-Acetyl-D-glucosamine(anhydrous)N-Acetylmuramyl-tetrapeptide + Two disacharide linked murein units, tetrapeptide corsslinked tetrapeptide (A2pm->D-ala) (middle of chain)  (periplasm)
   Genes: WP_044168200.1 or WP_052328759.1

6. N-Acetyl-D-glucosamine(anhydrous)N-Acetylmuramyl-tetrapeptide amidase (periplasm)
   N-Acetyl-D-glucosamine(anhydrous)N-Acetylmuramyl-tetrapeptide + H2O → L-alanine-D-glutamate-meso-2,6-diaminoheptanedioate-D-alanine + N-Acetyl-D-glucosamine(anhydrous)N-Acetylmuramic acid  (periplasm)
   Genes: WP_005468446.1

7. Tetrapeptide L,D-carboxypeptidase (periplasm)
   L-alanine-D-glutamate-meso-2,6-diaminoheptanedioate-D-alanine + H2O → L-alanine-D-glutamate-meso-2,6-diaminoheptanedioate + D-Alanine  (periplasm)

8. Murein D,D-endopeptidase (murein4px4p) (periplasm)
   H2O + Two disacharide linked murein units, tetrapeptide corsslinked tetrapeptide (A2pm->D-ala) (middle of chain) → Two linked disacharide tetrapeptide murein units (uncrosslinked, middle of chain)  (periplasm)
   Genes: WP_044169007.1

9. Murein lytic transglycosylase (murein4p4p) (periplasm)
   Two linked disacharide tetrapeptide murein units (uncrosslinked, middle of chain) → 2 N-Acetyl-D-glucosamine(anhydrous)N-Acetylmuramyl-tetrapeptide  (periplasm)
   Genes: WP_044168200.1 or WP_052328759.1

10. Murein L,D-endopeptidase (murein5px3p) (periplasm)
   H2O + Two disacharide linked murein units, pentapeptide corsslinked tripeptide (A2pm->A2pm) (middle of chain) → Two linked disacharide pentapeptide and tripeptide murein units (uncrosslinked, middle of chain)  (periplasm)
   Genes: WP_044167626.1 or WP_044167871.1 or WP_081748404.1 or WP_081748437.1

11. Murein lytic transglycosylase (murein4p3p) (periplasm)
   Two linked disacharide tetrapeptide and tripeptide murein units (uncrosslinked, middle of chain) → N-Acetyl-D-glucosamine(anhydrous)N-Acetylmuramyl-tripeptide + N-Acetyl-D-glucosamine(anhydrous)N-Acetylmuramyl-tetrapeptide  (periplasm)
   Genes: WP_044168200.1 or WP_052328759.1

12. N-Acetyl-D-glucosamine(anhydrous)N-Acetylmuramyl-tripeptide amidase (periplasm)
   N-Acetyl-D-glucosamine(anhydrous)N-Acetylmuramyl-tripeptide + H2O → L-alanine-D-glutamate-meso-2,6-diaminoheptanedioate + N-Acetyl-D-glucosamine(anhydrous)N-Acetylmuramic acid  (periplasm)
   Genes: WP_005468446.1

13. Murein lytic transglycosylase (murein3p3p) (periplasm)
   Two linked disacharide tripeptide murein units (uncrosslinked, middle of chain) → 2 N-Acetyl-D-glucosamine(anhydrous)N-Acetylmuramyl-tripeptide  (periplasm)
   Genes: WP_044168200.1 or WP_052328759.1